Protein translocation > nucleus > nucleocytoplasmic transport > nuclear pore complex (NPC) > cytoplasmic filaments
Spirodela polyrhiza, MapMan bin assignment (PLAZA 5.0)

Identifier: 23.5.1.1.7
Parent bin: Protein translocation > nucleus > nucleocytoplasmic transport > nuclear pore complex (NPC)
Child terms with annotated genes: Protein translocation > nucleus > nucleocytoplasmic transport > nuclear pore complex (NPC) > cytoplasmic filaments > nucleoporin (NUP214) (2); Protein translocation > nucleus > nucleocytoplasmic transport > nuclear pore complex (NPC) > cytoplasmic filaments > nucleoporin (CG1) (1)

Protein translocation > nucleus > nucleocytoplasmic transport > nuclear pore complex (NPC) > cytoplasmic filaments > nucleoporin (NUP214) (2):
Spipo3G0014900 Spipo3G0014800

Protein translocation > nucleus > nucleocytoplasmic transport > nuclear pore complex (NPC) > cytoplasmic filaments > nucleoporin (CG1) (1):
- Spipo5G0000500
